Organism: Chara braunii
Source: MapMan bin assignment (PLAZA 5.0)

Genes assigned to this bin (1):
- CBR_g51799

MapMan bin: Vesicle trafficking > endocytic trafficking > ESCRT-mediated sorting > ESCRT-I complex > component VPS28
Identifier: 22.4.1.1.2
Parent bin: Vesicle trafficking > endocytic trafficking > ESCRT-mediated sorting > ESCRT-I complex
